# Multi-process regulation > calcium-dependent signalling > SnRK2-interacting calcium sensor activities > SRC1-clade calcium sensor

Organism: Calamus simplicifolius
Source: MapMan bin assignment (PLAZA 5.0)

Genes assigned to this bin (5):
CALSI_Maker00000862 CALSI_Maker00000855 CALSI_Maker00011932 CALSI_Maker00046929 CALSI_Maker00037824

Identifier: 27.7.3.3
Parent bin: Multi-process regulation > calcium-dependent signalling > SnRK2-interacting calcium sensor activities
